1-deoxy-D-xylulose 5-phosphate biosynthesis in Variibacter gotjawalensis

Class: Metabolic intermediate biosynthesis. Proteins placed by automatic annotation (unreviewed entries).

Sub-pathway: 1-deoxy-D-xylulose 5-phosphate from D-glyceraldehyde 3-phosphate and pyruvate
Step 1 of 1: 1-deoxy-D-xylulose-5-phosphate synthase (EC 2.2.1.7). Genes: dxs (GJW-30_1_02146, A0A0S3PUM3)
  D-glyceraldehyde 3-phosphate + pyruvate + H(+) = 1-deoxy-D-xylulose 5-phosphate + CO2 [RHEA:12605]
